Ubiquinone and other terpenoid-quinone biosynthesis - Exiguobacterium sibiricum
KEGG pathway esi00130
Organism: Exiguobacterium sibiricum (Prokaryotes > Bacteria > Bacilli > Exiguobacterium)
Genes are placed on KEGG's reference pathway by orthology. The organism may not use every step.
Class: Metabolism > Metabolism of cofactors and vitamins

Ubiquinone (UQ), also called coenzyme Q, and plastoquinone (PQ) are electron carriers in oxidative phosphorylation and photosynthesis, respectively. The quinoid nucleus of ubiquinone is derived from the shikimate pathway; 4-hydroxybenzoate is directly formed from chorismate in bacteria, while it can be formed from either chorismate or tyrosine in yeast. The following biosynthesis of terpenoid moiety involves reactions of prenylation, decarboxylation, and three hydroxylations alternating with three methylations. The order of these reactions are somewhat different between bacteria and yeast. Phylloquinone (vitamin K1), menaquinone (vitamin K2), and tocopherol (vitamin E) are fat-soluble vitamins. Phylloquinone is a compound present in all photosynthetic plants serving as a cofactor for photosystem I-mediated electron transport. Menaquinone is an obligatory component of the electron-transfer pathway in bacteria.

Menaquinone biosynthesis, chorismate (+ polyprenyl-PP) => menaquinol (module M00116, partly present):
(1) Chorismate <=> Isochorismate (R01717, EC 5.4.4.2). Catalysed by menaquinone-specific isochorismate synthase: Exig_0628.
(2) Isochorismate => 2-Succinyl-5-enolpyruvyl-6-hydroxy-3-cyclohexene-1-carboxylate. Isochorismate + 2-Oxoglutarate <=> 2-Succinyl-5-enolpyruvyl-6-hydroxy-3-cyclohexene-1-carboxylate + CO2 (R08165, EC 2.2.1.9). Catalysed by 2-succinyl-5-enolpyruvyl-6-hydroxy-3-cyclohexene-1-carboxylate synthase: Exig_0627.
(3) 2-Succinyl-5-enolpyruvyl-6-hydroxy-3-cyclohexene-1-carboxylate => (1R,6R)-6-Hydroxy-2-succinylcyclohexa-2,4-diene-1-carboxylate. 2-Succinyl-5-enolpyruvyl-6-hydroxy-3-cyclohexene-1-carboxylate <=> (1R,6R)-6-Hydroxy-2-succinylcyclohexa-2,4-diene-1-carboxylate + Pyruvate (R08166, EC 4.2.99.20). Catalysed by 2-succinyl-6-hydroxy-2,4-cyclohexadiene-1-carboxylate synthase: Exig_0626.
(4) (1R,6R)-6-Hydroxy-2-succinylcyclohexa-2,4-diene-1-carboxylate => 2-Succinylbenzoate. 2-Succinylbenzoate + H2O <=> (1R,6R)-6-Hydroxy-2-succinylcyclohexa-2,4-diene-1-carboxylate (R04031, EC 4.2.1.113). Catalysed by o-succinylbenzoate synthase: Exig_0623.
(5) 2-Succinylbenzoate => 2-Succinylbenzoyl-CoA. ATP + 2-Succinylbenzoate + CoA <=> AMP + Diphosphate + 2-Succinylbenzoyl-CoA (R04030, EC 6.2.1.26). Catalysed by o-succinylbenzoate---CoA ligase: Exig_0624.
(6) 2-Succinylbenzoyl-CoA <=> 1,4-Dihydroxy-2-naphthoyl-CoA. 2-Succinylbenzoyl-CoA <=> 1,4-Dihydroxy-2-naphthoyl-CoA + H2O (R07263, EC 4.1.3.36). Catalysed by naphthoate synthase: Exig_0625.
(7) 1,4-Dihydroxy-2-naphthoyl-CoA => 1,4-Dihydroxy-2-naphthoate. Reaction R07262. No gene is listed for this step.
(8) 1,4-Dihydroxy-2-naphthoate + all-trans-Polyprenyl diphosphate => Demethylmenaquinol. all-trans-Polyprenyl diphosphate + 1,4-Dihydroxy-2-naphthoate <=> Demethylmenaquinol + Diphosphate + CO2 (R10757, EC 2.5.1.74). Catalysed by 1,4-dihydroxy-2-naphthoate polyprenyltransferase: Exig_0629.
(9) Demethylmenaquinol => Menaquinol. Demethylmenaquinol + S-Adenosyl-L-methionine <=> Menaquinol + S-Adenosyl-L-homocysteine (R09736, EC 2.1.1.163). Catalysed by demethylmenaquinone methyltransferase / 2-methoxy-6-polyprenyl-1,4-benzoquinol methylase: Exig_1799.

Further reactions:
- 2-Methoxy-6-all-trans-polyprenyl-1,4-benzoquinol => 5-Methoxy-2-methyl-3-(all-trans-polyprenyl)benzene-1,4-diol. S-Adenosyl-L-methionine + 2-Methoxy-6-all-trans-polyprenyl-1,4-benzoquinol <=> S-Adenosyl-L-homocysteine + 5-Methoxy-2-methyl-3-(all-trans-polyprenyl)benzene-1,4-diol (R09737, EC 2.1.1.201). Catalysed by demethylmenaquinone methyltransferase / 2-methoxy-6-polyprenyl-1,4-benzoquinol methylase: Exig_1799.
- Phylloquinone => Phylloquinol. Phylloquinone + NADH + H+ <=> Phylloquinol + NAD+ (R03816, EC 1.6.5.2). Catalysed by NAD(P)H dehydrogenase (quinone): Exig_2758; NAD(P)H dehydrogenase (quinone): Exig_0156.
- Menaquinone => Menaquinol. Menaquinone + H+ + NADH <=> Menaquinol + NAD+ (R02964, EC 1.6.5.2). Catalysed by NAD(P)H dehydrogenase (quinone): Exig_2758; NAD(P)H dehydrogenase (quinone): Exig_0156.
- 2-Polyprenyl-6-methoxy-1,4-benzoquinone + S-Adenosyl-L-methionine <=> 2-Polyprenyl-3-methyl-6-methoxy-1,4-benzoquinone + S-Adenosyl-L-homocysteine (R08774). Catalysed by demethylmenaquinone methyltransferase / 2-methoxy-6-polyprenyl-1,4-benzoquinol methylase: Exig_1799.

Compounds on the reference map, across all species:
L-Tyrosine; 4-Hydroxybenzoate; p-Coumaroyl-CoA; Chorismate; Geranyl diphosphate; Geranylgeranyl diphosphate; Ubiquinol; Ubiquinone; trans-Cinnamate; Homogentisate; 4-Coumarate; Menaquinone; Isochorismate; 3-(4-Hydroxyphenyl)pyruvate; Phylloquinone; alpha-Tocopherol; gamma-Tocopherol; 2-Succinylbenzoate; 4-Hydroxybenzoyl-CoA; 2-Succinylbenzoyl-CoA; Phylloquinol; 1,4-Dihydroxy-2-naphthoate; (R)-3-(4-Hydroxyphenyl)lactate; 4-(beta-D-Glucosyloxy)benzoate; all-trans-Nonaprenyl diphosphate; Phytyl diphosphate; 2-Polyprenylphenol; (1R,6R)-6-Hydroxy-2-succinylcyclohexa-2,4-diene-1-carboxylate; Menaquinol; all-trans-Polyprenyl diphosphate; 4-Hydroxy-3-polyprenylbenzoate; Vitamin K1 epoxide; Spirodilactone; Geranylhydroquinone; 2-Phytyl-1,4-naphthoquinone; delta-Tocopherol; beta-Tocopherol; alpha-Tocotrienol; beta-Tocotrienol; gamma-Tocotrienol; delta-Tocotrienol; 1,4-Dihydroxy-2-naphthoyl-CoA; 2-Methyl-6-phytylquinol; 2,3-Dimethyl-5-phytylquinol; 2-Succinyl-5-enolpyruvyl-6-hydroxy-3-cyclohexene-1-carboxylate; Plastoquinol-9; Futalosine; Dehypoxanthine futalosine; Cyclic dehypoxanthine futalosine; 1,4-Dihydroxy-6-naphthoate; Shikonin; 2-Polyprenyl-6-hydroxyphenol; 2-Polyprenyl-6-methoxyphenol; 3,4-Dihydroxy-5-polyprenylbenzoate; 3-Methoxy-4-hydroxy-5-polyprenylbenzoate; 2-Polyprenyl-3-methyl-6-methoxy-1,4-benzoquinone; 2-Polyprenyl-3-methyl-5-hydroxy-6-methoxy-1,4-benzoquinone; 2-Methyl-6-solanyl-1,4-benzoquinol; Geranyl-hydroxybenzoate; 3''-Hydroxy-geranylhydroquinone; Deoxyshikonin; Dihydroechinofuran; Dihydroshikonofuran; Demethylmenaquinol; 2-Methoxy-6-all-trans-polyprenyl-1,4-benzoquinol; 5-Methoxy-2-methyl-3-(all-trans-polyprenyl)benzene-1,4-diol; 2,3-Epoxymenaquinone; 6-Geranylgeranyl-2-methylbenzene-1,4-diol; 6-Geranylgeranyl-2,3-dimethylbenzene-1,4-diol; 3-[(1-Carboxyvinyl)oxy]benzoate; 6-Amino-6-deoxyfutalosine; Demethylphylloquinol; 3-Demethylubiquinol; 2-Carboxy-1,4-naphthoquinone

Related pathways:
- Oxidative phosphorylation; Phenylalanine, tyrosine and tryptophan biosynthesis; Terpenoid backbone biosynthesis
